NAD(+) biosynthesis in Thermanaerovibrio velox DSM 12556

Class: Cofactor biosynthesis. Proteins placed by automatic annotation (unreviewed entries).

Sub-pathway: iminoaspartate from L-aspartate (oxidase route)
Step 1 of 1: L-aspartate oxidase (EC 1.4.3.16). Genes: TheveDRAFT_0102 (H0UN11)
  L-aspartate + O2 = iminosuccinate + H2O2 [RHEA:25876]

Sub-pathway: quinolinate from iminoaspartate
Step 1 of 1: quinolinate synthase (EC 2.5.1.72). Genes: nadA (TheveDRAFT_0103, H0UN12)
  iminosuccinate + dihydroxyacetone phosphate = quinolinate + phosphate + 2 H2O + H(+) [RHEA:25888]

Sub-pathway: nicotinate D-ribonucleotide from quinolinate
Step 1 of 1: nicotinate-nucleotide diphosphorylase (carboxylating) (EC 2.4.2.19). Genes: TheveDRAFT_0101 (H0UN10)
  nicotinate beta-D-ribonucleotide + CO2 + diphosphate = quinolinate + 5-phospho-alpha-D-ribose 1-diphosphate + 2 H(+) [RHEA:12733]

Sub-pathway: deamido-NAD(+) from nicotinate D-ribonucleotide
Step 1 of 1: nicotinate-nucleotide adenylyltransferase (EC 2.7.7.18). Genes: nadD (TheveDRAFT_0886, H0URT3)
  nicotinate beta-D-ribonucleotide + ATP + H(+) = deamido-NAD(+) + diphosphate [RHEA:22860]

Sub-pathway: NAD(+) from deamido-NAD(+) (ammonia route)
Step 1 of 1: NAD(+) synthase (EC 6.3.1.5). Genes: nadE (TheveDRAFT_0918, H0URW5)
  deamido-NAD(+) + NH4(+) + ATP = AMP + diphosphate + NAD(+) + H(+) [RHEA:21188]
